L-lysine biosynthesis via DAP pathway in Ruficoccus amylovorans

Class: Amino-acid biosynthesis. Proteins placed by automatic annotation (unreviewed entries).

Sub-pathway: (S)-tetrahydrodipicolinate from L-aspartate
Step 1 of 4: aspartate kinase (EC 2.7.2.4). Genes: H5P28_15630 (A0A842HI69)
  L-aspartate + ATP = 4-phospho-L-aspartate + ADP [RHEA:23776]
Step 2 of 4: aspartate-semialdehyde dehydrogenase (EC 1.2.1.11). Genes: asd (H5P28_05440, A0A842HEE2)
  L-aspartate 4-semialdehyde + phosphate + NADP(+) = 4-phospho-L-aspartate + NADPH + H(+) [RHEA:24284]
Step 3 of 4: 4-hydroxy-tetrahydrodipicolinate synthase (EC 4.3.3.7). Genes: dapA (H5P28_11380, A0A842HI08)
  L-aspartate 4-semialdehyde + pyruvate = (2S,4S)-4-hydroxy-2,3,4,5-tetrahydrodipicolinate + H2O + H(+) [RHEA:34171]
Step 4 of 4: 4-hydroxy-tetrahydrodipicolinate reductase (EC 1.17.1.8). Genes: dapB (H5P28_11375, A0A842HF59)
  (S)-2,3,4,5-tetrahydrodipicolinate + NAD(+) + H2O = (2S,4S)-4-hydroxy-2,3,4,5-tetrahydrodipicolinate + NADH + H(+) [RHEA:35323]
  (S)-2,3,4,5-tetrahydrodipicolinate + NADP(+) + H2O = (2S,4S)-4-hydroxy-2,3,4,5-tetrahydrodipicolinate + NADPH + H(+) [RHEA:35331]

Sub-pathway: DL-2,6-diaminopimelate from LL-2,6-diaminopimelate
Step 1 of 1: diaminopimelate epimerase (EC 5.1.1.7). Genes: dapF (H5P28_14030, A0A842HG41)
  (2S,6S)-2,6-diaminopimelate = meso-2,6-diaminopimelate [RHEA:15393]
